Phospholipid metabolism in Aerophototrophica crusticola

Class: Lipid metabolism. Proteins placed by automatic annotation (unreviewed entries).

Member: acyl phosphate:glycerol-3-phosphate acyltransferase (EC 2.3.1.275). Genes: plsY (HHL28_08525, A0A858R6T4)
  an acyl phosphate + sn-glycerol 3-phosphate = a 1-acyl-sn-glycero-3-phosphate + phosphate [RHEA:34075]
Member: phosphate acyltransferase (EC 2.3.1.274). Genes: plsX (HHL28_05820, A0A858R5L0)
  a fatty acyl-[ACP] + phosphate = an acyl phosphate + holo-[ACP] [RHEA:42292]
